Organism: Cryobacterium glaciale. Proteins placed by automatic annotation (unreviewed entries).

Sub-pathway: N(2)-acetyl-L-ornithine from L-glutamate
Step 1 of 4: amino-acid N-acetyltransferase (EC 2.3.1.1); glutamate N-acetyltransferase (EC 2.3.1.35). Genes: argJ (E3O06_09350, A0A4R8UXA8)
  L-glutamate + acetyl-CoA = N-acetyl-L-glutamate + CoA + H(+) [RHEA:24292]
  N(2)-acetyl-L-ornithine + L-glutamate = N-acetyl-L-glutamate + L-ornithine [RHEA:15349]
Step 2 of 4: acetylglutamate kinase (EC 2.7.2.8). Genes: argB (E3O06_09345, A0A4R8UWJ7)
  N-acetyl-L-glutamate + ATP = N-acetyl-L-glutamyl 5-phosphate + ADP [RHEA:14629]
Step 3 of 4: N-acetyl-gamma-glutamyl-phosphate reductase (EC 1.2.1.38). Genes: argC (E3O06_09355, A0A4V3I823)
  N-acetyl-L-glutamate 5-semialdehyde + phosphate + NADP(+) = N-acetyl-L-glutamyl 5-phosphate + NADPH + H(+) [RHEA:21588]

Sub-pathway: carbamoyl phosphate from bicarbonate
Step 1 of 1: carbamoyl-phosphate synthase (glutamine-hydrolyzing) (EC 6.3.5.5). Genes: carA (E3O06_02805, A0A4R8V4P8)
  hydrogencarbonate + L-glutamine + 2 ATP + H2O = carbamoyl phosphate + L-glutamate + 2 ADP + phosphate + 2 H(+) [RHEA:18633]
  L-glutamine + H2O = L-glutamate + NH4(+) [RHEA:15889]
Step 1 of 1: carbamoyl-phosphate synthase (glutamine-hydrolyzing) (EC 6.3.5.5); carbamoyl-phosphate synthase (ammonia) (EC 6.3.4.16). Genes: carB (E3O06_02800, A0A4R8V241)
  hydrogencarbonate + L-glutamine + 2 ATP + H2O = carbamoyl phosphate + L-glutamate + 2 ADP + phosphate + 2 H(+) [RHEA:18633]
  hydrogencarbonate + NH4(+) + 2 ATP = carbamoyl phosphate + 2 ADP + phosphate + 2 H(+) [RHEA:18029]

Sub-pathway: L-arginine from L-ornithine and carbamoyl phosphate
Step 2 of 3: argininosuccinate synthase (EC 6.3.4.5). Genes: argG (E3O06_09330, A0A4R8UVP2)
  L-citrulline + L-aspartate + ATP = 2-(N(omega)-L-arginino)succinate + AMP + diphosphate + H(+) [RHEA:10932]
Step 3 of 3: argininosuccinate lyase (EC 4.3.2.1). Genes: argH (E3O06_09325, A0A4R8UXL2)
  2-(N(omega)-L-arginino)succinate = fumarate + L-arginine [RHEA:24020]

Pathway: L-arginine biosynthesis (amino-acid biosynthesis) in Cryobacterium glaciale.
